Organism: Beta vulgaris
Source: MapMan bin assignment (PLAZA 5.0)

Genes assigned to this bin (2):
- EL10Ac2g04717
- EL10Ac7g16056

MapMan bin: Multi-process regulation > circadian clock system > evening element regulation > Evening Complex (EC) > component LUX
Identifier: 27.1.6.3.1
Parent bin: Multi-process regulation > circadian clock system > evening element regulation > Evening Complex (EC)
